# Cell cycle organisation > mitosis and meiosis > meiotic recombination > meiotic double strand break initiation > meiotic topoisomerase-VI complex > accessory component MIDGET

Organism: Brachypodium distachyon
Source: MapMan bin assignment (PLAZA 5.0)

Genes assigned to this bin (1):
- LOC100821932 (DNA-binding protein BIN4)

Identifier: 13.3.5.2.1.3
Parent bin: Cell cycle organisation > mitosis and meiosis > meiotic recombination > meiotic double strand break initiation > meiotic topoisomerase-VI complex
